One subsystem of AGORA2 Citrobacter rodentium ICC168, a genome-scale metabolic model of Citrobacter rodentium ICC168, version 2.01: 4 reactions and 5 genes.

- Protocatechuate + O2 → 3-Carboxy-cis,cis-muconate + 2 H+ in the cytosol. protocatechuate 3,4-dioxygenase (EC 1.13.11.3), encoded by ROD_RS08035 or ROD_RS08030. MetaNetX MNXR4119.
- 2-Carboxy-2,5-dihydro-5-oxofuran-2-acetate ⇌ 3-Carboxy-cis,cis-muconate + H+ in the cytosol. 2-Carboxy-2,5-dihydro-5-oxofuran-2-acetate lyase (decyclizing) (EC 5.5.1.2), encoded by ROD_RS08270. MetaNetX MNXR3655.
- 2-Carboxy-2,5-dihydro-5-oxofuran-2-acetate + H+ → 5-Oxo-4,5-dihydrofuran-2-acetate + CO2 in the cytosol. 4-carboxymuconolactone decarboxylase (EC 4.1.1.44), encoded by ROD_RS08260. MetaNetX MNXR228.
- 5-Oxo-4,5-dihydrofuran-2-acetate + H2O → 3-Oxoadipate + H+ in the cytosol. 3-oxoadipate enol-lactone hydrolase (EC 3.1.1.24), encoded by ROD_RS08265. MetaNetX MNXR4008.

Subsystem: Benzoate degradation